Pathway: Ribosome - Microbacterium neungamense
KEGG pathway mnf03010
Organism: Microbacterium neungamense (Prokaryotes > Bacteria > Actinomycetota > Microbacterium)
Projected from a reference pathway through KEGG orthologs, so not all of it need apply to this organism.
Class: Genetic Information Processing > Translation

## Genes
  rpsA (JSY13_07675): 30S ribosomal protein S1 [K02945]
  rpsB (JSY13_05670): 30S ribosomal protein S2 [K02967]
  rpsC (JSY13_10410): 30S ribosomal protein S3 [K02982]
  rpsD (JSY13_06395): 30S ribosomal protein S4 [K02986]
  rpsE (JSY13_10360): 30S ribosomal protein S5 [K02988]
  rpsF (JSY13_12260): 30S ribosomal protein S6 [K02990]
  rpsG (JSY13_10470): 30S ribosomal protein S7 [K02992]
  rpsH (JSY13_10375): 30S ribosomal protein S8 [K02994]
  rpsI (JSY13_02095): 30S ribosomal protein S9 [K02996]
  rpsJ (JSY13_10445): 30S ribosomal protein S10 [K02946]
  rpsK (JSY13_10305): 30S ribosomal protein S11 [K02948]
  JSY13_10475: 30S ribosomal protein S12 [K02950]
  rpsM (JSY13_10310): 30S ribosomal protein S13 [K02952]
  rpsN (JSY13_12040): 30S ribosomal protein S14 [K02954]
  rpsO (JSY13_04780): 30S ribosomal protein S15 [K02956]
  rpsP (JSY13_05585): 30S ribosomal protein S16 [K02959]
  rpsQ (JSY13_10395): 30S ribosomal protein S17 [K02961]
  JSY13_12250: 30S ribosomal protein S18 [K02963]
  rpsS (JSY13_10420): 30S ribosomal protein S19 [K02965]
  rpsT (JSY13_07270): 30S ribosomal protein S20 [K02968]
  rplA (JSY13_10135): 50S ribosomal protein L1 [K02863]
  rplB (JSY13_10425): 50S ribosomal protein L2 [K02886]
  rplC (JSY13_10440): 50S ribosomal protein L3 [K02906]
  rplD (JSY13_10435): 50S ribosomal protein L4 [K02926]
  rplE (JSY13_10380): 50S ribosomal protein L5 [K02931]
  rplF (JSY13_10370): 50S ribosomal protein L6 [K02933]
  rplL (JSY13_10070): 50S ribosomal protein L7/L12 [K02935]
  rplI (JSY13_12245): 50S ribosomal protein L9 [K02939]
  rplJ (JSY13_10075): 50S ribosomal protein L10 [K02864]
  rplK (JSY13_10140): 50S ribosomal protein L11 [K02867]
  rplM (JSY13_02090): 50S ribosomal protein L13 [K02871]
  rplN (JSY13_10390): 50S ribosomal protein L14 [K02874]
  rplO (JSY13_10350): 50S ribosomal protein L15 [K02876]
  rplP (JSY13_10405): 50S ribosomal protein L16 [K02878]
  rplQ (JSY13_10295): 50S ribosomal protein L17 [K02879]
  rplR (JSY13_10365): 50S ribosomal protein L18 [K02881]
  rplS (JSY13_05625): 50S ribosomal protein L19 [K02884]
  rplT (JSY13_08435): 50S ribosomal protein L20 [K02887]
  rplU (JSY13_07420): 50S ribosomal protein L21 [K02888]
  rplV (JSY13_10415): 50S ribosomal protein L22 [K02890]
  rplW (JSY13_10430): 50S ribosomal protein L23 [K02892]
  rplX (JSY13_10385): 50S ribosomal protein L24 [K02895]
  JSY13_08805: 50S ribosomal protein L25/general stress protein Ctc [K02897]
  rpmA (JSY13_07415): 50S ribosomal protein L27 [K02899]
  rpmB (JSY13_12050): 50S ribosomal protein L28 [K02902]
  JSY13_10400: 50S ribosomal protein L29 [K02904]
  rpmD (JSY13_10355): 50S ribosomal protein L30 [K02907]
  JSY13_06955: type B 50S ribosomal protein L31 [K02909]
  rpmF (JSY13_05485): 50S ribosomal protein L32 [K02911]
  rpmG (JSY13_12045): 50S ribosomal protein L33 [K02913]
  rpmH (JSY13_12415): 50S ribosomal protein L34 [K02914]
  rpmI (JSY13_08440): 50S ribosomal protein L35 [K02916]
  JSY13_08925: 50S ribosomal protein L36 [K02919]
  rpmJ (JSY13_10315): 50S ribosomal protein L36 [K02919]
  JSY13_08325: 23S ribosomal RNA [K01980]
